Hexose metabolism in Neophocaena asiaeorientalis asiaeorientalis

Class: Carbohydrate metabolism. Proteins placed by automatic annotation (unreviewed entries).

Member: aldose 1-epimerase (EC 5.1.3.3). Genes: GALM (A0A341C370)
  alpha-D-glucose = beta-D-glucose [RHEA:10264]
  alpha-D-galactose = beta-D-galactose [RHEA:28675]
Member: hexokinase (EC 2.7.1.1); glucokinase (EC 2.7.1.2). Genes: HK3 (A0A341B4Y8), HK2 (A0A341BXL9), HKDC1 (A0A341D2P5), HK1 (A0A341D2V7)
  D-glucose + ATP = D-glucose 6-phosphate + ADP + H(+) [RHEA:17825]
  a D-hexose + ATP = a D-hexose 6-phosphate + ADP + H(+) [RHEA:22740]
  D-fructose + ATP = D-fructose 6-phosphate + ADP + H(+) [RHEA:16125]
Member: hexokinase (EC 2.7.1.1); glucokinase (EC 2.7.1.2). Genes: GCK (A0A341BMR2)
  D-glucose + ATP = D-glucose 6-phosphate + ADP + H(+) [RHEA:17825]
  a D-hexose + ATP = a D-hexose 6-phosphate + ADP + H(+) [RHEA:22740]
  D-fructose + ATP = D-fructose 6-phosphate + ADP + H(+) [RHEA:16125]
  D-mannose + ATP = D-mannose 6-phosphate + ADP + H(+) [RHEA:11028]
